Central Metabolism in Phaeobacter porticola P97
Subsystem of EMBL GEMs Phaeobacter porticola P97, a genome-scale metabolic model of Phaeobacter porticola P97. It holds 5 reactions and 7 genes.
The model file names no subsystems; reactions are grouped by the subsystem or pathway that their identifiers have in BiGG, VMH, KEGG or MetaCyc, so a group may be only a fragment of its pathway.

- Flavin adenine dinucleotide oxidized + Glycerol 3-phosphate => Dihydroxyacetone phosphate + Flavin adenine dinucleotide reduced in the cytosol. Glycerol-3-phosphate dehydrogenase (FAD) (EC 1.1.99.5), encoded by WP_072503965.1.
- H+ + Nicotinamide adenine dinucleotide phosphate - reduced + Succinic semialdehyde <=> Gamma-hydroxybutyrate + Nicotinamide adenine dinucleotide phosphate in the cytosol. Gamma-hydroxybutyrate dehydrogenase (NADPH) (EC 1.1.1.-, 1.1.1.), encoded by WP_072505283.1.
- Myo-Inositol + Nicotinamide adenine dinucleotide => H+ + Nicotinamide adenine dinucleotide - reduced + 2-Inosose in the cytosol. Inositol 2-dehydrogenase (EC 1.1.1.18), encoded by WP_072505274.1 or WP_072505280.1.
- Acetoacetate + Succinyl-CoA => Acetoacetyl-CoA + Succinate in the cytosol. 3-oxoacid CoA-transferase (Succinyl-CoA: acetoacetate) (EC 2.8.3.5), encoded by WP_072505501.1 or WP_072506481.1 or (WP_072505501.1 and WP_072506481.1).
- ATP + Phosphate + Pyruvate => AMP + H+ + Phosphoenolpyruvate + Diphosphate in the cytosol. Pyruvate,phosphate dikinase. (EC 2.7.9.1), encoded by WP_072506479.1.

Genes: WP_072503965.1, WP_072505283.1, WP_072505274.1, WP_072505280.1, WP_072505501.1, WP_072506481.1, WP_072506479.1